L-valine biosynthesis in Roseivirga seohaensis subsp. aquiponti

Class: Amino-acid biosynthesis. Proteins placed by automatic annotation (unreviewed entries).

Sub-pathway: L-valine from pyruvate
Step 1 of 4: acetolactate synthase (EC 2.2.1.6). Genes: OB69_01915 (A0A0L8APZ4), OB69_01910 (A0A0L8AQ62)
  2 pyruvate + H(+) = (2S)-2-acetolactate + CO2 [RHEA:25249]
Step 3 of 4: dihydroxy-acid dehydratase (EC 4.2.1.9). Genes: ilvD (OB69_01905, A0A0L8APN2)
  (2R,3R)-2,3-dihydroxy-3-methylpentanoate = (S)-3-methyl-2-oxopentanoate + H2O [RHEA:27694]
  (2R)-2,3-dihydroxy-3-methylbutanoate = 3-methyl-2-oxobutanoate + H2O [RHEA:24809]
Step 4 of 4: branched-chain-amino-acid transaminase (EC 2.6.1.42). Genes: ilvE (OB69_01900, A0A0L8AP92)
  L-leucine + 2-oxoglutarate = 4-methyl-2-oxopentanoate + L-glutamate [RHEA:18321]
  L-isoleucine + 2-oxoglutarate = (S)-3-methyl-2-oxopentanoate + L-glutamate [RHEA:24801]
  L-valine + 2-oxoglutarate = 3-methyl-2-oxobutanoate + L-glutamate [RHEA:24813]
Step 4 of 4: branched-chain-amino-acid transaminase (EC 2.6.1.42). Genes: OB69_10025 (A0A0L8AKG4)
  L-isoleucine + 2-oxoglutarate = (S)-3-methyl-2-oxopentanoate + L-glutamate [RHEA:24801]
  L-leucine + 2-oxoglutarate = 4-methyl-2-oxopentanoate + L-glutamate [RHEA:18321]
  L-valine + 2-oxoglutarate = 3-methyl-2-oxobutanoate + L-glutamate [RHEA:24813]

Not placed at a step:
Other members. Genes: OB69_01920 (A0A0L8APY3)
